Organism: Pandoraea faecigallinarum. Proteins placed by automatic annotation (unreviewed entries).

Member: phosphatidylglycerol--prolipoprotein diacylglyceryl transferase (EC 2.5.1.145). Genes: lgt (AB870_17295, A0A0H3WTF6)
  L-cysteinyl-[prolipoprotein] + a 1,2-diacyl-sn-glycero-3-phospho-(1'-sn-glycerol) = an S-1,2-diacyl-sn-glyceryl-L-cysteinyl-[prolipoprotein] + sn-glycerol 1-phosphate + H(+) [RHEA:56712]

Pathway: lipoprotein biosynthesis (diacylglyceryl transfer) (protein modification) in Pandoraea faecigallinarum.
